Pantothenate/CoA biosynthesis in Agromyces aureus AR33

Genome GCF_001660485.1 (Actinomycetota); 8 of 13 orthologous groups present.

- PanB, Ketopantoate hydroxymethyltransferase (COG0413; EC 2.1.2.11): ATC03_RS10455 (WP_084003428.1, 307 aa)
  (6R)-5,10-methylene-5,6,7,8-tetrahydrofolate + 3-methyl-2-oxobutanoate + H2O = 2-dehydropantoate + (6S)-5,6,7,8-tetrahydrofolate
- PanE, Ketopantoate reductase (COG1893; EC 1.1.1.169): ATC03_RS13275 (WP_067877940.1, 332 aa)
  (R)-pantoate + NADP(+) = 2-dehydropantoate + NADPH + H(+)
- GadA, Aspartate 1-decarboxylase (COG0076; EC 4.1.1.11): ATC03_RS00305 (WP_067871689.1, 482 aa), ATC03_RS00385 (WP_152030807.1, 471 aa), ATC03_RS07430 (WP_067875058.1, 512 aa), ATC03_RS12585 (WP_067877583.1, 464 aa), ATC03_RS19380 (WP_067880824.1, 455 aa)
  L-aspartate + H(+) = beta-alanine + CO2
- PanC, Pantothenate synthetase (pantoate--beta-alanine ligase, AMP-forming) (COG0414; EC 6.3.2.1): ATC03_RS15815 (WP_261340603.1, 300 aa)
  (R)-pantoate + beta-alanine + ATP = (R)-pantothenate + AMP + diphosphate + H(+)
- CoaA, Pantothenate kinase (COG1072; EC 2.7.1.33): ATC03_RS15155 (WP_067882353.1, 301 aa)
  (R)-pantothenate + ATP = (R)-4'-phosphopantothenate + ADP + H(+)
- CoaBC, Phosphopantothenoylcysteine synthetase (COG0452; EC 4.1.1.36;EC 6.3.2.5): ATC03_RS09545 (WP_067876096.1, 417 aa)
  N-[(R)-4-phosphopantothenoyl]-L-cysteine + H(+) = (R)-4'-phosphopantetheine + CO2; (R)-4'-phosphopantothenate + L-cysteine + CTP = N-[(R)-4-phosphopantothenoyl]-L-cysteine + CMP + diphosphate + H(+)
- CoaD, Phosphopantetheine adenylyltransferase (COG0669; EC 2.7.7.3): ATC03_RS08315 (WP_067875484.1, 163 aa)
  (R)-4'-phosphopantetheine + ATP + H(+) = 3'-dephospho-CoA + diphosphate
- CoaE, Dephospho-CoA kinase (COG0237; EC 2.7.1.24): ATC03_RS09675 (WP_067876165.1, 205 aa)
  3'-dephospho-CoA + ATP = ADP + CoA + H(+)
Not found in this genome: PanD (COG0853), aPPS (COG1701), PanK (COG5146), PoK (COG1829), CAB4 (COG1019)
